Organism: Micromonas commoda
Source: MapMan bin assignment (PLAZA 5.0)

Genes assigned to this bin (1):
- MCO13G373

MapMan bin: RNA processing > RNA surveillance > non-canonical RNA decapping and decay > decapping nuclease (DXO1)
Identifier: 16.4.3.1
Parent bin: RNA processing > RNA surveillance > non-canonical RNA decapping and decay
